Organism: Drosophila melanogaster

Inferred computationally, by protein orthology, from the curated human pathway; names of forms and residue numbers follow that pathway's proteins.

Steps:

Reaction 1: Activation of p38 MAPK
8 ATP + p38 MAPK → Phospho-p38 MAPK + 8 ADP
Takes place in: cytosol
Enzyme or catalyst: phospho-lic(1-334) {O-phospho-L-serine at 207, O-phospho-L-threonine at 211}, MAP kinase kinase activity (EC 2.7.12.2)
Where:
  p38 MAPK = any of MAPK14 (p38b), Homologues of MAPK11, Homologues of MAPK13, Homologues of MAPK12
  Homologues of MAPK11 = any of MAPK11 (p38b), MAPK11 (p38a), MAPK11 (p38c)
  Homologues of MAPK13 = any of MAPK13 (p38b), MAPK13 (p38a), MAPK13 (p38c)
  Homologues of MAPK12 = any of MAPK12 (p38b), MAPK12 (p38a), MAPK12 (p38c)
  Phospho-p38 MAPK = any of p-T180,Y182-MAPK14 (p38b), Homologues of p-T180,Y182-MAPK11, Homologues of p-T180,Y182-MAPK13, Homologues of p-T183,Y185-MAPK12
  p-T180,Y182-MAPK14 (p38b): with O-phospho-L-threonine at 180, O4'-phospho-L-tyrosine at 182
  Homologues of p-T180,Y182-MAPK11 = any of p-T180,Y182-MAPK11 (p38b), p-T180,Y182-MAPK11 (p38a), p-T180,Y182-MAPK11 (p38c)
  p-T180,Y182-MAPK11 (p38b): with O-phospho-L-threonine at 180, O4'-phospho-L-tyrosine at 182
  p-T180,Y182-MAPK11 (p38a): with O-phospho-L-threonine at 180, O4'-phospho-L-tyrosine at 182
  p-T180,Y182-MAPK11 (p38c): with O-phospho-L-threonine at 180, O4'-phospho-L-tyrosine at 182
  Homologues of p-T180,Y182-MAPK13 = any of p-T180,Y182-MAPK13 (p38b), p-T180,Y182-MAPK13 (p38a), p-T180,Y182-MAPK13 (p38c)
  p-T180,Y182-MAPK13 (p38b): with O-phospho-L-threonine at 180, O4'-phospho-L-tyrosine at 182
  p-T180,Y182-MAPK13 (p38a): with O-phospho-L-threonine at 180, O4'-phospho-L-tyrosine at 182
  p-T180,Y182-MAPK13 (p38c): with O-phospho-L-threonine at 180, O4'-phospho-L-tyrosine at 182
  Homologues of p-T183,Y185-MAPK12 = any of p-T183,Y185-MAPK12 (p38b), p-T183,Y185-MAPK12 (p38a), p-T183,Y185-MAPK12 (p38c)
  p-T183,Y185-MAPK12 (p38b): with O-phospho-L-threonine at 183, O-phospho-L-threonine at 185
  p-T183,Y185-MAPK12 (p38a): with O-phospho-L-threonine at 183, O-phospho-L-threonine at 185
  p-T183,Y185-MAPK12 (p38c): with O-phospho-L-threonine at 183, O-phospho-L-threonine at 185
PMID: 9430721, 8633070, 7693711, 15686620, 8663524, 10066767

Participating genes (4): lic, p38a, p38b, p38c

These steps make up the pathway: NOD1/2 Signaling Pathway
Reactome R-DME-168638; GO: nucleotide-binding domain, leucine rich repeat containing receptor signaling pathway (GO:0035872)

Part of: Nucleotide-binding domain, leucine rich repeat containing receptor (NLR) signaling pathways

PMID: 18928408, 18079694, 18585455, 17348859, 18414735, 15952891, 18342009